External stimuli response > pathogen > effector-triggered immunity (ETI) network > TNL-mediated effector-triggered immunity > effector receptor (NLR)
Solanum lycopersicum, MapMan bin assignment (MapMan store resource 539)

Identifier: 26.9.2.1.1
Parent bin: External stimuli response > pathogen > effector-triggered immunity (ETI) network > TNL-mediated effector-triggered immunity

Genes assigned to this bin (29):
- Bs4 (bacterial spot disease resistance protein 4)
- LOC101244988 (TMV resistance protein N-like)
- LOC101245240 (protein PHLOEM PROTEIN 2-LIKE A5)
- LOC101248007 (disease resistance protein Roq1-like)
- LOC101248239 (disease resistance protein RUN1)
- LOC101248357 (TMV resistance protein N-like)
- LOC101253784 (disease resistance protein RPV1-like)
- LOC101254091 (disease resistance protein RPV1)
- LOC101254517 (disease resistance protein Roq1-like)
- LOC101265700 (uncharacterized LOC101265700)
- LOC101267766 (TMV resistance protein N-like)
- LOC101268751 (TMV resistance protein N-like)
- LOC138348015 (toll/interleukin-1 receptor-like protein)
- Solyc01g008800
- Solyc01g066020
- Solyc01g102840
- Solyc01g102850
- Solyc01g102880
- Solyc01g113620
- Solyc02g032200
- Solyc04g007320
- Solyc05g024360
- Solyc07g052770
- Solyc07g052780
- Solyc07g055390
- Solyc11g011080
- Solyc11g062150
- Solyc12g096880
- Solyc12g097020
